Pathway: Nicotinate and nicotinamide metabolism - Aquitalea sp. USM4
KEGG pathway aqs00760
Organism: Aquitalea sp. USM4 (Prokaryotes > Bacteria > Betaproteobacteria > Aquitalea)
Projected from a reference pathway through KEGG orthologs, so not all of it need apply to this organism.
Class: Metabolism > Metabolism of cofactors and vitamins

NAD biosynthesis, aspartate => quinolinate => NAD (module M00115, complete in this genome):
1) L-Aspartate => Iminoaspartate. L-Aspartate + Oxygen <=> Iminoaspartate + Hydrogen peroxide (R00481, EC 1.4.3.16). Catalysed by L-aspartate oxidase: DKK66_01105.
2) Iminoaspartate => Quinolinate. Quinolinate + 2 H2O + Orthophosphate <=> Iminoaspartate + Glycerone phosphate (R04292, EC 2.5.1.72). Catalysed by quinolinate synthase: DKK66_10525.
3) Quinolinate => Nicotinate D-ribonucleotide. Nicotinate D-ribonucleotide + Diphosphate + CO2 <=> Quinolinate + 5-Phospho-alpha-D-ribose 1-diphosphate (R03348, EC 2.4.2.19). Catalysed by nicotinate-nucleotide pyrophosphorylase (carboxylating): DKK66_01990.
4) Nicotinate D-ribonucleotide <=> Deamino-NAD+. ATP + Nicotinate D-ribonucleotide <=> Diphosphate + Deamino-NAD+ (R03005, EC 2.7.7.18). Catalysed by nicotinate-nucleotide adenylyltransferase: DKK66_08500.
5) Deamino-NAD+ => NAD+. ATP + Deamino-NAD+ + L-Glutamine + H2O <=> AMP + Diphosphate + NAD+ + L-Glutamate (R00257, EC 6.3.5.1). Catalysed by NAD+ synthase (glutamine-hydrolysing): DKK66_19255.

Further reactions:
* Succinate semialdehyde => Succinate. Succinate semialdehyde + NAD+ + H2O <=> Succinate + NADH + H+ (R00713, EC 1.2.1.16, 1.2.1.24). Catalysed by succinate-semialdehyde dehydrogenase / glutarate-semialdehyde dehydrogenase: DKK66_02130, DKK66_04965; succinate-semialdehyde dehydrogenase: DKK66_09865.
* Succinate semialdehyde => Succinate. Succinate semialdehyde + NADP+ + H2O <=> Succinate + NADPH + H+ (R00714, EC 1.2.1.16, 1.2.1.79). Catalysed by succinate-semialdehyde dehydrogenase / glutarate-semialdehyde dehydrogenase: DKK66_02130, DKK66_04965; succinate-semialdehyde dehydrogenase: DKK66_09865.
* Nicotinate D-ribonucleotide <=> Nicotinate. Nicotinate D-ribonucleotide + Diphosphate + ADP + Orthophosphate <=> Nicotinate + 5-Phospho-alpha-D-ribose 1-diphosphate + ATP + H2O + H+ (R01724, EC 6.3.4.21). Catalysed by nicotinate phosphoribosyltransferase: pncB (DKK66_12740).
* Nicotinate D-ribonucleotide => Nicotinate D-ribonucleoside. Nicotinate D-ribonucleotide + H2O <=> Nicotinate D-ribonucleoside + Orthophosphate (R03346, EC 3.1.3.5). Catalysed by 5'/3'-nucleotidase: DKK66_10520.
* Nicotinate D-ribonucleoside <=> Nicotinate. Nicotinate D-ribonucleoside + Orthophosphate <=> Nicotinate + alpha-D-Ribose 1-phosphate + H+ (R02295, EC 2.4.2.1). Catalysed by purine-nucleoside phosphorylase: deoD (DKK66_10420).
* Deamino-NAD+ => Nicotinate D-ribonucleotide. Deamino-NAD+ + H2O <=> AMP + Nicotinate D-ribonucleotide (R03004, EC 3.6.1.22). Catalysed by NAD+ diphosphatase: DKK66_18130.
* Nicotinamide => Nicotinate. Nicotinamide + H2O <=> Nicotinate + Ammonia (R01268, EC 3.5.1.19). Catalysed by nicotinamidase/pyrazinamidase: DKK66_18410.
* NAD+ => Nicotinamide D-ribonucleotide. NAD+ + H2O <=> AMP + Nicotinamide D-ribonucleotide (R00103, EC 3.6.1.22). Catalysed by NAD+ diphosphatase: DKK66_18130.
* Nicotinamide D-ribonucleotide <=> NAD+. ATP + Nicotinamide D-ribonucleotide <=> Diphosphate + NAD+ (R00137, EC 2.7.7.18). Catalysed by nicotinate-nucleotide adenylyltransferase: DKK66_08500.
* NAD+ => NADP+. ATP + NAD+ <=> ADP + NADP+ (R00104, EC 2.7.1.23). Catalysed by NAD+ kinase: DKK66_16270.
* NAD+ => Nicotinamide. NAD+ + Histone N6-acetyl-L-lysine + H2O <=> Nicotinamide + Histone-L-lysine + O-Acetyl-ADP-ribose + H+ (R10633, EC 2.3.1.286). Catalysed by NAD-dependent protein deacetylase/lipoamidase: DKK66_07715.
* NAD+ => Nicotinamide. NAD+ + Protein N6-acetyl-L-lysine + H2O <=> Nicotinamide + Protein lysine + O-Acetyl-ADP-ribose + H+ (R10634, EC 2.3.1.286). Catalysed by NAD-dependent protein deacetylase/lipoamidase: DKK66_07715.
* NAD+ <=> NADP+. NADPH + NAD+ + H+ <=> NADP+ + NADH + H+ (R13176, EC 7.1.1.1). Catalysed by proton-translocating NAD(P)+ transhydrogenase subunit alpha: DKK66_06885, DKK66_06890; proton-translocating NAD(P)+ transhydrogenase subunit beta: DKK66_06880.
* Nicotinamide D-ribonucleotide => Nicotinate D-ribonucleotide. Nicotinamide D-ribonucleotide + H2O <=> Nicotinate D-ribonucleotide + Ammonia (R02322, EC 3.5.1.42). Catalysed by nicotinamide-nucleotide amidase: DKK66_18135.
* Nicotinamide D-ribonucleotide => Nicotinamide-beta-riboside. Nicotinamide D-ribonucleotide + H2O <=> Nicotinamide-beta-riboside + Orthophosphate (R02323, EC 3.1.3.5). Catalysed by 5'/3'-nucleotidase: DKK66_10520.
* Nicotinamide-beta-riboside <=> Nicotinamide. Nicotinamide-beta-riboside + Orthophosphate <=> Nicotinamide + alpha-D-Ribose 1-phosphate (R02294, EC 2.4.2.1). Catalysed by purine-nucleoside phosphorylase: deoD.

Compounds on the reference map, across all species:
NAD+; NADP+; Pyruvate; Succinate; L-Aspartate; Glycerone phosphate; Fumarate; Nicotinamide; Propanoate; Succinate semialdehyde; Nicotinate; 4-Aminobutanoate; Nicotinamide D-ribonucleotide; Nicotine; Deamino-NAD+; 2,3-Dimethylmaleate; 6-Hydroxynicotinate; (S)-6-Hydroxynicotine; 2,5-Dihydroxypyridine; Nicotinate D-ribonucleotide; 6-Hydroxypseudooxynicotine; Maleic acid; Maleamate; Methylitaconate; 1-Methylnicotinamide; 2-Methyleneglutarate; (R)-6-Hydroxynicotine; 2,6-Dihydroxypyridine; Nicotinamide-beta-riboside; 2,3,6-Trihydroxypyridine; (2R,3S)-2,3-Dimethylmalate; Quinolinate; 6-Oxo-1,4,5,6-tetrahydronicotinate; Nicotinurate; Iminoaspartate; Nicotinate D-ribonucleoside; N1-Methyl-2-pyridone-5-carboxamide; N1-Methyl-4-pyridone-5-carboxamide; 1-Methylpyrrolinium; 2,6-Dihydroxynicotinate; 2,6-Dihydroxypseudooxynicotine; 4-Methylaminobutyrate; 2,6-Dihydroxy-N-methylmyosmine; Blue pigment; 2-Formylglutarate; (R)-Nicotine; (S)-2-(Hydroxymethyl)glutarate; N-Formylmaleamic acid; 4-Oxo-1-(3-pyridyl)-1-butanone; 3-Succinoylpyridine; 6-Hydroxy-3-succinoylpyridine; Pseudooxynicotine; 3,3'-Bipyridine-2,2',5,5',6,6'-hexol; 5-(N-Methyl-4,5-dihydro-1H-pyrrol-2-yl)pyridin-2-ol; N-Methylmyosmine

Modules complete in this genome:
* NAD biosynthesis, aspartate => quinolinate => NAD (M00115)

Related pathways:
* Citrate cycle (TCA cycle); Alanine, aspartate and glutamate metabolism; Tryptophan metabolism; Pyruvate metabolism; C5-Branched dibasic acid metabolism
